Organism: Allostigmatella aurantiaca DW4/3-1. Proteins placed by automatic annotation (unreviewed entries).

Sub-pathway: FAD from FMN
Step 1 of 1: FAD synthase (EC 2.7.7.2); riboflavin kinase (EC 2.7.1.26). Genes: ribF (STAUR_6459, E3FK33)
  FMN + ATP + H(+) = FAD + diphosphate [RHEA:17237]
  riboflavin + ATP = FMN + ADP + H(+) [RHEA:14357]

Pathway: FAD biosynthesis (cofactor biosynthesis) in Allostigmatella aurantiaca DW4/3-1.
